Flagellar assembly - Alcaligenes aquatilis
KEGG pathway aaqu02040
Organism: Alcaligenes aquatilis (Prokaryotes > Bacteria > Betaproteobacteria > Alcaligenes)
Derived from the reference map by orthology, which does not show that the pathway is active here.
Only part of this genome's gene assignments is listed here.
Class: Cellular Processes > Cell motility

Genes
- flgA (D3M96_07350): flagellar basal body P-ring formation protein FlgA [K02386]
- flgB (D3M96_07355): flagellar basal-body rod protein FlgB [K02387]
- flgC (D3M96_07360): flagellar basal-body rod protein FlgC [K02388]
- flgD (D3M96_07365): flagellar basal-body rod modification protein FlgD [K02389]
- flgF (D3M96_07375): flagellar basal-body rod protein FlgF [K02391]
- flgG (D3M96_07380): flagellar basal-body rod protein FlgG [K02392]
- D3M96_07385: flagellar basal body L-ring protein [K02393]
- flgI (D3M96_07390): flagellar P-ring protein FlgI [K02394]
- flgJ (D3M96_07395): peptidoglycan hydrolase FlgJ [K02395]
- flgK (D3M96_07400): flagellar hook-associated protein 1 [K02396]
- flgL (D3M96_07405): flagellar hook-associated protein 3 FlgL [K02397]
- flgM (D3M96_07345): negative regulator of flagellin synthesis FlgM [K02398]
- flhA (D3M96_07320): flagellar biosynthesis protein FlhA [K02400]
- flhB (D3M96_07315): flagellar biosynthesis protein FlhB [K02401]
- flhC (D3M96_07265): flagellar transcriptional activator FlhC [K02402]
- flhD (D3M96_07260): flagellar transcriptional activator FlhD [K02403]
- fliE (D3M96_07500): flagellar hook-basal body complex protein FliE [K02408]
- fliF (D3M96_07495): flagellar M-ring protein FliF [K02409]
- fliG (D3M96_07490): flagellar motor switch protein FliG [K02410]
- fliI (D3M96_07480): flagellar protein export ATPase FliI [K02412; EC 7.4.2.8]
- fliJ (D3M96_07475): flagellar protein FliJ [K02413]
- fliM (D3M96_07460): flagellar motor switch protein FliM [K02416]
- fliN (D3M96_07455): flagellar motor switch protein FliN [K02417]
- fliO (D3M96_07450): flagellar protein FliO/FliZ [K02418]
- fliP (D3M96_07445): flagellar biosynthesis protein FliP [K02419]
- fliQ (D3M96_07440): flagellar biosynthesis protein FliQ [K02420]
- fliR (D3M96_07435): flagellar biosynthesis protein FliR [K02421]
- fliS (D3M96_07520): flagellar secretion chaperone FliS [K02422]
- D3M96_07515: flagellar protein FliT [K02423]
- motA (D3M96_07270): flagellar motor stator protein MotA [K02556]
- rpoD (D3M96_12345): RNA polymerase primary sigma factor [K03086]
- rpoN (D3M96_00650): RNA polymerase sigma-54 factor [K03092]
